Organism: Triticum turgidum
Source: MapMan bin assignment (PLAZA 5.0)

Genes assigned to this bin (2):
- TRITD7Av1G131140
- TRITD7Bv1G111960

MapMan bin: RNA processing > pre-mRNA splicing > U2-type-intron-specific major spliceosome > U1 small nuclear ribonucleoprotein particle (snRNP) > accessory protein activities > pre-mRNA splicing factor (RBM25)
Identifier: 16.2.1.1.5.1
Parent bin: RNA processing > pre-mRNA splicing > U2-type-intron-specific major spliceosome > U1 small nuclear ribonucleoprotein particle (snRNP) > accessory protein activities
